L-valine biosynthesis in Pirellula staleyi DSM 6068

Class: Amino-acid biosynthesis. Proteins placed by automatic annotation (unreviewed entries).

Sub-pathway: L-valine from pyruvate
Step 1 of 4: acetolactate synthase (EC 2.2.1.6). Genes: Psta_1779 (D2QYZ9), Psta_4688 (D2R7Z9)
  2 pyruvate + H(+) = (2S)-2-acetolactate + CO2 [RHEA:25249]
Step 2 of 4: ketol-acid reductoisomerase (NADP(+)) (EC 1.1.1.86); ketol-acid reductoisomerase [NAD(P)(+)] (EC 1.1.1.383). Genes: ilvC (Psta_4689, D2R800)
  (2R)-2,3-dihydroxy-3-methylbutanoate + NADP(+) = (2S)-2-acetolactate + NADPH + H(+) [RHEA:22068]
  (2R,3R)-2,3-dihydroxy-3-methylpentanoate + NADP(+) = (S)-2-ethyl-2-hydroxy-3-oxobutanoate + NADPH + H(+) [RHEA:13493]
Step 3 of 4: dihydroxy-acid dehydratase (EC 4.2.1.9). Genes: ilvD (Psta_3292, D2QXB6)
  (2R,3R)-2,3-dihydroxy-3-methylpentanoate = (S)-3-methyl-2-oxopentanoate + H2O [RHEA:27694]
  (2R)-2,3-dihydroxy-3-methylbutanoate = 3-methyl-2-oxobutanoate + H2O [RHEA:24809]
Step 4 of 4: branched-chain-amino-acid transaminase (EC 2.6.1.42). Genes: ilvE (Psta_0643, D2R4I1)
  L-valine + 2-oxoglutarate = 3-methyl-2-oxobutanoate + L-glutamate [RHEA:24813]
  L-leucine + 2-oxoglutarate = 4-methyl-2-oxopentanoate + L-glutamate [RHEA:18321]
  L-isoleucine + 2-oxoglutarate = (S)-3-methyl-2-oxopentanoate + L-glutamate [RHEA:24801]
